(S)-allantoin degradation in Deinococcus budaensis

Class: Nitrogen metabolism. Proteins placed by automatic annotation (unreviewed entries).

Sub-pathway: allantoate from (S)-allantoin
Step 1 of 1: allantoinase (EC 3.5.2.5). Genes: allB (HNQ09_002205, A0A7W8GFP9)
  (S)-allantoin + H2O = allantoate + H(+) [RHEA:17029]
